Arginine biosynthesis in Labilibaculum antarcticum SPP2

Genome GCF_002356295.1 (Bacteroidota); 11 of 12 orthologous groups present.

- ArgA, N-acetylglutamate synthase (COG1246; EC 2.3.1.1): ALGA_RS15775 (WP_096430748.1, 151 aa)
- ArgJ, Glutamate N-acetyltransferase (ornithine transacetylase) (COG1364; EC 2.3.1.1;EC 2.3.1.35): ALGA_RS07865 (WP_096433500.1, 403 aa)
- ArgB, N-acetylglutamate kinase (COG0548; EC 2.7.2.8): ALGA_RS07850 (WP_096428802.1, 275 aa), ALGA_RS20655 (WP_096432538.1, 259 aa)
- ArgC, N-acetyl-gamma-glutamylphosphate reductase (COG0002; EC 1.2.1.38): ALGA_RS07860 (WP_096428804.1, 345 aa), ALGA_RS20665 (WP_096432540.1, 321 aa)
- ArgD, Acetylornithine aminotransferase (COG4992; EC 2.6.1.11;EC 2.6.1.17): ALGA_RS01910 (WP_231706028.1, 397 aa), ALGA_RS07855 (WP_096428803.1, 398 aa), ALGA_RS18165 (WP_317044238.1, 410 aa), ALGA_RS20660 (WP_096433799.1, 377 aa)
- ArgE, Acetylornithine deacetylase (COG0624; EC 3.5.1.16): ALGA_RS10950 (WP_096429338.1, 456 aa), ALGA_RS20650 (WP_096432536.1, 354 aa)
- CarA, Carbamoylphosphate synthase small subunit (COG0505; EC 6.3.5.5): ALGA_RS20640 (WP_096432532.1, 362 aa)
- CarB, Carbamoylphosphate synthase large subunit (COG0458; EC 6.3.5.5): ALGA_RS13680 (WP_096429904.1, 389 aa), ALGA_RS18600 (WP_096431785.1, 348 aa), ALGA_RS20635 (WP_231706004.1, 1087 aa)
- ArgF, Ornithine carbamoyltransferase (COG0078; EC 2.1.3.3): ALGA_RS16560 (WP_096431047.1, 333 aa)
- ArgG, Argininosuccinate synthase (COG0137; EC 6.3.4.5): ALGA_RS20670 (WP_096432542.1, 399 aa)
- ArgH, Argininosuccinate lyase (COG0165; EC 4.3.2.1): ALGA_RS20645 (WP_231706006.1, 445 aa)
Not found in this genome: ArgD (COG0160)
